Protein lipoylation via exogenous pathway in Streptococcus viridans

Class: Protein modification. Proteins placed by automatic annotation (unreviewed entries).

Sub-pathway: protein N(6)-(lipoyl)lysine from lipoate
Step 1 of 2: lipoate--protein ligase (EC 6.3.1.20). Genes: lplA (NCTC3166_01033, A0A447Z4H4)
  L-lysyl-[lipoyl-carrier protein] + (R)-lipoate + ATP = N(6)-[(R)-lipoyl]-L-lysyl-[lipoyl-carrier protein] + AMP + diphosphate + H(+) [RHEA:49288]
